# Two-component system - Alcanivorax sp. ALC70
KEGG pathway alca02020
Organism: Alcanivorax sp. ALC70 (Prokaryotes > Bacteria > other Gammaproteobacteria > Alcanivorax)
The steps and any description are KEGG's general ones. This genome's genes are matched to them by orthology.
Class: Environmental Information Processing > Signal transduction

Interactions and regulation (reference wiring, genes placed by orthology)
- Orthophosphate is linked to phoR (relation type not given).
- phoR activates phoB by phosphorylation.
- Potassium cation is linked to envZ (relation type not given).
- envZ activates ompR_1 by phosphorylation.
- csrA induces expression of barA_4.
- barA_4 activates uvrY_2 by phosphorylation.
- baeS activates baeR by phosphorylation.
- L-Noradrenaline/L-Adrenaline activates qseC_2/qseC_1.
- qseC_2/qseC_1 activates qseB_2/qseB_1 by phosphorylation.
- qseB_2/qseB_1 induces expression of fliC1, fliA, motA, flhD and flhC.
- glnD_2 activates glnK_1/glnB.
- glnK_1/glnB activates glnL.
- Nitrogen is linked to glnL (relation type not given).
- L-Noradrenaline/L-Adrenaline is linked to qseC_2/qseC_1 (relation type not given).
- The complex of mcpS + cheW_3 activates phoP_3 and pleD_2/phoP_5 by phosphorylation.
- The complex of cheA_2 + aer group (aer, trg_2, tar_2, tsr_1) + cheW_1 activates cheY/rcsC_1 and cheB2/cheB by phosphorylation.
- cheB2/cheB inhibits aer group by demethylation.
- cheR_1/cheR_3/cheR_2 activates aer group by methylation.
- wspC activates mcpS by methylation.
- cheB1_2 inhibits mcpS by demethylation.
- Fe-enterobactin is linked to pfeS_2 (relation type not given).
- pfeS_2 activates ompR_4 by phosphorylation.
- ypdA activates yehT by phosphorylation.
- regB_2/regB_1 activates regA_2/regA_1 by phosphorylation.
- regA_2/regA_1 induces expression of nifA, petA, petB, fbcH, ASALC70_00142 [ccoO], ccoP2_2, cydA_1, cydB_2/cydB_3 and cydX.
- luxQ_1 activates ASALC70_00784 [hptB] by phosphorylation.
- ASALC70_01090 [flgM] inhibits fliA.

Genes
- phoR (ASALC70_02475): Phosphate regulon sensor protein PhoR [K07636; EC 2.7.13.3]
- phoB (ASALC70_02476): Phosphate regulon transcriptional regulatory protein PhoB [K07657]
- pld_3 (ASALC70_02948): Phospholipase D [K01113; EC 3.1.3.1]
- phoD_2 (ASALC70_04180): Alkaline phosphatase D [K01113; EC 3.1.3.1]
- pld_1 (ASALC70_00920): Phospholipase D [K01113; EC 3.1.3.1]
- pstS (ASALC70_02459): Phosphate-binding protein PstS [K02040]
- phoP_7 (ASALC70_04208): Virulence transcriptional regulatory protein PhoP [K07660]
- envZ (ASALC70_02772): Osmolarity sensor protein EnvZ [K07638; EC 2.7.13.3]
- ompR_1 (ASALC70_02770): Transcriptional regulatory protein OmpR [K07659]
- rstA (ASALC70_00906): Transcriptional regulatory protein RstA [K07661]
- degP_1 (ASALC70_03663): Periplasmic serine endoprotease DegP [K04771; EC 3.4.21.107]
- degP_2 (ASALC70_03816): Periplasmic serine endoprotease DegP [K04771; EC 3.4.21.107]
- creC (ASALC70_02728): Sensor protein CreC [K07641; EC 2.7.13.3]
- baeS (ASALC70_01108): Signal transduction histidine-protein kinase BaeS [K07642; EC 2.7.13.3]
- baeR (ASALC70_01109): Transcriptional regulatory protein BaeR [K07664]
- qseC_2 (ASALC70_03290): Sensor protein QseC [K07645; EC 2.7.13.3]
- qseC_1 (ASALC70_02303): Sensor protein QseC [K07645; EC 2.7.13.3]
- qseB_2 (ASALC70_03289): Transcriptional regulatory protein QseB [K07666]
- qseB_1 (ASALC70_02304): Transcriptional regulatory protein QseB [K07666]
- flhD (ASALC70_01043): Flagellar transcriptional regulator FlhD [K02403]
- flhC (ASALC70_01042): Flagellar transcriptional regulator FlhC [K02402]
- fliC1 (ASALC70_01051): Flagellin 1 [K02406]
- fliA (ASALC70_01023): RNA polymerase sigma factor FliA [K02405]
- motA (ASALC70_01041): Motility protein A [K02556]
- ASALC70_03601: hypothetical protein [K07793]
- ASALC70_03600: hypothetical protein [K07794]
- ctaA (ASALC70_03414): Heme A synthase [K02259; EC 1.17.99.9]
- dnaA (ASALC70_02384): Chromosomal replication initiator protein DnaA [K02313]
- pfeS_2 (ASALC70_03751): Sensor protein PfeS [K19609; EC 2.7.13.3]
- ompR_4 (ASALC70_03749): Transcriptional regulatory protein OmpR [K19610]
- ypdA (ASALC70_02781): Sensor histidine kinase YpdA [K08082; EC 2.7.13.3]
- yehT (ASALC70_02782): Transcriptional regulatory protein YehT [K08083]
- barA_4 (ASALC70_03826): Signal transduction histidine-protein kinase BarA [K07678; EC 2.7.13.3]
- uvrY_2 (ASALC70_04485): Response regulator UvrY [K07689]
- csrA (ASALC70_00705): Carbon storage regulator [K03563]
- ASALC70_02172: hypothetical protein [K02279]
- ASALC70_02556: hypothetical protein [K02279]
- outD (ASALC70_02557): Type II secretion system protein D [K02280]
- ASALC70_02169: hypothetical protein [K02282]
- ASALC70_02168: Putative conjugal transfer protein [K02283; EC 7.4.2.8]
- ASALC70_02558: Putative conjugal transfer protein [K02283; EC 7.4.2.8]
- ASALC70_02167: hypothetical protein [K12510]
- ASALC70_02559: hypothetical protein [K12510]
- ASALC70_02166: hypothetical protein [K12511]
- ASALC70_02560: hypothetical protein [K12511]
- bepA_6 (ASALC70_02165): Beta-barrel assembly-enhancing protease [K27079]
- ASALC70_02163: hypothetical protein [K27080]
- glnD_2 (ASALC70_00506): Bifunctional uridylyltransferase/uridylyl-removing enzyme [K00990; EC 2.7.7.59]
- glnK_1 (ASALC70_00529): Nitrogen regulatory protein P-II 2 [K04751]
- glnB (ASALC70_02684): Nitrogen regulatory protein P-II [K04751]
- glnL (ASALC70_01735): Nitrogen regulation protein NR(II) [K07708; EC 2.7.13.3]
- glnA (ASALC70_01738): Glutamine synthetase [K01915; EC 6.3.1.2]
- ASALC70_01800: Glutamate--methylamine ligase [K01915; EC 6.3.1.2]
- nifA (ASALC70_00393): Nif-specific regulatory protein [K02584]
- atoE_1 (ASALC70_01893): Short-chain fatty acids transporter [K02106]
- atoE_2 (ASALC70_02007): Short-chain fatty acids transporter [K02106]
- fadI_1 (ASALC70_03710): 3-ketoacyl-CoA thiolase [K00626; EC 2.3.1.9]
- fadA_4 (ASALC70_03922): 3-ketoacyl-CoA thiolase [K00626; EC 2.3.1.9]
- fadA_1 (ASALC70_00436): Putative acyltransferase [K00626; EC 2.3.1.9]
- thlA_1 (ASALC70_00689): Acetyl-CoA acetyltransferase [K00626; EC 2.3.1.9]
- thlA_2 (ASALC70_01011): Acetyl-CoA acetyltransferase [K00626; EC 2.3.1.9]
- ASALC70_01320: hypothetical protein [K00626; EC 2.3.1.9]
- ASALC70_01887: putative acetyl-CoA acetyltransferase [K00626; EC 2.3.1.9]
- fadA_2 (ASALC70_02905): 3-ketoacyl-CoA thiolase [K00626; EC 2.3.1.9]
- zraR_1 (ASALC70_01395): Transcriptional regulatory protein ZraR [K02667]
- rpoN (ASALC70_01215): RNA polymerase sigma-54 factor [K03092]
- cheR_1 (ASALC70_00007): Chemotaxis protein methyltransferase [K00575; EC 2.1.1.80]
- cheR_3 (ASALC70_04492): Chemotaxis protein methyltransferase [K00575; EC 2.1.1.80]
- cheR_2 (ASALC70_01034): Chemotaxis protein methyltransferase [K00575; EC 2.1.1.80]
- tar_2 (ASALC70_00302): Methyl-accepting chemotaxis protein II [K03406]
- tsr_1 (ASALC70_00702): Methyl-accepting chemotaxis protein I [K03406]
- trg_2 (ASALC70_01032): Methyl-accepting chemotaxis protein III [K05874]
- aer (ASALC70_01035): Aerotaxis receptor [K03776]
- cheW_1 (ASALC70_01036): Chemotaxis protein CheW [K03408]
- cheA_2 (ASALC70_01039): Chemotaxis protein CheA [K03407; EC 2.7.13.3]
- cheY (ASALC70_01031): Chemotaxis protein CheY [K03413]
- rcsC_1 (ASALC70_01431): Sensor histidine kinase RcsC [K03413]
- cheB2 (ASALC70_04494): Chemotaxis response regulator protein-glutamate methylesterase of group 2 operon [K03412; EC 3.1.1.61, 3.5.1.44]
- cheB (ASALC70_01033): Chemotaxis response regulator protein-glutamate methylesterase [K03412; EC 3.1.1.61, 3.5.1.44]
- wspC (ASALC70_02319): putative biofilm formation methyltransferase WspC [K02661]
- mcpS (ASALC70_02318): Methyl-accepting chemotaxis protein McpS [K02660]
- cheW_3 (ASALC70_02317): Chemotaxis protein CheW [K02659]
- phoP_3 (ASALC70_02315): Alkaline phosphatase synthesis transcriptional regulatory protein PhoP [K02657]
- pleD_2 (ASALC70_02316): Response regulator PleD [K02658]
- phoP_5 (ASALC70_02769): Alkaline phosphatase synthesis transcriptional regulatory protein PhoP [K02658]
- cheB1_2 (ASALC70_02325): Chemotaxis response regulator protein-glutamate methylesterase of group 1 operon [K06597]
- ASALC70_02326: hypothetical protein [K06598]
- teaA (ASALC70_03124): Ectoine-binding periplasmic protein TeaA [K11688]
- dctP_1 (ASALC70_01607): C4-dicarboxylate-binding periplasmic protein DctP [K11688]
- teaC_1 (ASALC70_03080): Ectoine TRAP transporter large permease protein TeaC [K11690]
- teaC_2 (ASALC70_03123): Ectoine TRAP transporter large permease protein TeaC [K11690]
- dctM_2 (ASALC70_00958): C4-dicarboxylate TRAP transporter large permease protein DctM [K11690]
- dctM_3 (ASALC70_01609): C4-dicarboxylate TRAP transporter large permease protein DctM [K11690]
- vfr (ASALC70_03263): Cyclic AMP receptor-like protein [K10914]
- crp_2 (ASALC70_01951): cAMP-activated global transcriptional regulator CRP [K10914]
- regB_2 (ASALC70_03254): Sensor histidine kinase RegB [K15011; EC 2.7.13.3]
- regB_1 (ASALC70_00867): Sensor histidine kinase RegB [K15011; EC 2.7.13.3]
- regA_2 (ASALC70_03255): Photosynthetic apparatus regulatory protein RegA [K15012]
- regA_1 (ASALC70_00868): Photosynthetic apparatus regulatory protein RegA [K15012]
- petA (ASALC70_01173): Ubiquinol-cytochrome c reductase iron-sulfur subunit [K00411; EC 7.1.1.8]
- petB (ASALC70_01172): Cytochrome b [K00412]
- fbcH (ASALC70_01171): Cytochrome b/c1 [K00413]
- ASALC70_00142: hypothetical protein [K00405]
- ccoP2_2 (ASALC70_00144): Cbb3-type cytochrome c oxidase subunit CcoP2 [K00406]
- cydA_1 (ASALC70_00696): Cytochrome bd ubiquinol oxidase subunit 1 [K00425; EC 7.1.1.7]
- cydB_2 (ASALC70_00695): Cytochrome bd-I ubiquinol oxidase subunit 2 [K00426; EC 7.1.1.7]
- cydB_3 (ASALC70_00826): Cytochrome bd-I ubiquinol oxidase subunit 2 [K00426; EC 7.1.1.7]
- cydX (ASALC70_00693): Cytochrome bd ubiquinol oxidase subunit X [K00424; EC 7.1.1.7]
- tolC_2 (ASALC70_02887): Outer membrane protein TolC [K12340]
- ASALC70_04071: hypothetical protein [K01991]
- wzb (ASALC70_04072): Low molecular weight protein-tyrosine-phosphatase Wzb [K25307; EC 3.1.3.48]
- yfkJ (ASALC70_00367): Low molecular weight protein-tyrosine-phosphatase YfkJ [K25307; EC 3.1.3.48]
- wecB (ASALC70_04077): UDP-N-acetylglucosamine 2-epimerase [K01791; EC 5.1.3.14]
- wecC (ASALC70_04080): UDP-N-acetyl-D-mannosamine dehydrogenase [K02472; EC 1.1.1.336]
- fecI_10 (ASALC70_03332): putative RNA polymerase sigma factor FecI [K23514]
- fecI_1 (ASALC70_00570): putative RNA polymerase sigma factor FecI [K23514]
- fecI_2 (ASALC70_00716): putative RNA polymerase sigma factor FecI [K23514]
- fecI_3 (ASALC70_00997): putative RNA polymerase sigma factor FecI [K23514]
- fecI_6 (ASALC70_01862): putative RNA polymerase sigma factor FecI [K23514]
- fecI_7 (ASALC70_02051): putative RNA polymerase sigma factor FecI [K23514]
- fecI_8 (ASALC70_02774): putative RNA polymerase sigma factor FecI [K23514]
- fecI_9 (ASALC70_02847): putative RNA polymerase sigma factor FecI [K23514]
- ASALC70_03333: hypothetical protein [K07165]
- ASALC70_03905: hypothetical protein [K07165]
- ASALC70_00569: hypothetical protein [K07165]
- ASALC70_00717: hypothetical protein [K07165]
- ASALC70_00999: hypothetical protein [K07165]
- ASALC70_01260: hypothetical protein [K07165]
- ASALC70_01863: hypothetical protein [K07165]
- ASALC70_02715: hypothetical protein [K07165]
- ASALC70_02775: hypothetical protein [K07165]
- ASALC70_02848: hypothetical protein [K07165]
- luxQ_1 (ASALC70_03482): Autoinducer 2 sensor kinase/phosphatase LuxQ [K20974; EC 2.7.13.3]
- ASALC70_00784: hypothetical protein [K20976]
- ASALC70_01090: hypothetical protein [K02398]
